Protein lipoylation via endogenous pathway in Micromonospora humi

Class: Protein modification. Proteins placed by automatic annotation (unreviewed entries).

Sub-pathway: protein N(6)-(lipoyl)lysine from octanoyl-[acyl-carrier-protein]
Step 1 of 2: lipoyl(octanoyl) transferase (EC 2.3.1.181). Genes: lipB (GA0070213_103203, A0A1C5HKP3)
  octanoyl-[ACP] + L-lysyl-[protein] = N(6)-octanoyl-L-lysyl-[protein] + holo-[ACP] + H(+) [RHEA:17665]
Step 2 of 2: lipoyl synthase (EC 2.8.1.8). Genes: lipA (GA0070213_103200, A0A1C5HJF3)
  [[Fe-S] cluster scaffold protein carrying a second [4Fe-4S](2+) cluster] + N(6)-octanoyl-L-lysyl-[protein] + 2 oxidized [2Fe-2S]-[ferredoxin] + 2 S-adenosyl-L-methionine + 4 H(+) = [[Fe-S] cluster scaffold protein] + N(6)-[(R)-dihydrolipoyl]-L-lysyl-[protein] + 4 Fe(3+) + 2 hydrogen sulfide + 2 5'-deoxyadenosine + 2 L-methionine + 2 reduced [2Fe-2S]-[ferredoxin] [RHEA:16585]
